# Base excision repair - Rhizobium rhizogenes K84
KEGG pathway ara03410
Organism: Rhizobium rhizogenes K84 (Prokaryotes > Bacteria > Alphaproteobacteria > Rhizobium)
Genes are placed on KEGG's reference pathway by orthology. The organism may not use every step.
Class: Genetic Information Processing > Replication and repair

Genes:
nth (Arad_4005): endonuclease III [K10773; EC 3.2.2.-, 4.2.99.18]
ung (Arad_3544): uracil-DNA glycosylase [K03648; EC 3.2.2.27]
mutY (Arad_1280): A/G-specific adenine glycosylase [K03575; EC 3.2.2.31]
Arad_2428: 3-methyladenine DNA glycosylase protein [K03652; EC 3.2.2.21]
mutM (Arad_0597): formamidopyrimidine-DNA glycosylase [K10563; EC 3.2.2.23, 4.2.99.18]
alkA (Arad_4183): DNA-3-methyladenine glycosidase II protein [K01247; EC 3.2.2.21]
tag (Arad_1042): DNA-3-methyladenine glycosylase I protein [K01246; EC 3.2.2.20]
Arad_0493: G:T/U mismatch-specific DNA glycosylase [K03649; EC 3.2.2.28]
Arad_1510: DNA polymerase bacteriophage-type (uracil-DNA glycosylase) protein [K21929; EC 3.2.2.27]
xthA2 (Arad_2115): exodeoxyribonuclease III protein [K01142; EC 3.1.11.2]
xth (Arad_4447): exodeoxyribonuclease III [K01142; EC 3.1.11.2]
polA (Arad_0271): DNA-directed DNA polymerase [K02335; EC 2.7.7.7]
recJ (Arad_2163): single-stranded-DNA-specific exonuclease protein [K07462; EC 3.1.-.-]
ligA (Arad_2980): DNA ligase, NAD-dependent [K01972; EC 6.5.1.2]
